Tetrahydrofolate interconversion in Mesonia hippocampi

Class: One-carbon metabolism. Proteins placed by automatic annotation (unreviewed entries).

Member: glycine hydroxymethyltransferase (EC 2.1.2.1). Genes: glyA (GGR32_001398, A0A840EIE5)
  (6R)-5,10-methylene-5,6,7,8-tetrahydrofolate + glycine + H2O = (6S)-5,6,7,8-tetrahydrofolate + L-serine [RHEA:15481]
Member: methylenetetrahydrofolate dehydrogenase (NADP(+)) (EC 1.5.1.5); methenyltetrahydrofolate cyclohydrolase (EC 3.5.4.9). Genes: folD (GGR32_001156, A0A840EP40)
  (6R)-5,10-methylene-5,6,7,8-tetrahydrofolate + NADP(+) = (6R)-5,10-methenyltetrahydrofolate + NADPH [RHEA:22812]
  (6R)-5,10-methenyltetrahydrofolate + H2O = (6R)-10-formyltetrahydrofolate + H(+) [RHEA:23700]
